ABC transporters - Desulfomicrobium baculatum
KEGG pathway dba02010
Organism: Desulfomicrobium baculatum (Prokaryotes > Bacteria > Thermodesulfobacteriota > Desulfomicrobium)
Derived from the reference map by orthology, which does not show that the pathway is active here.
Class: Environmental Information Processing > Membrane transport

The ATP-binding cassette (ABC) transporters form one of the largest known protein families, and are widespread in bacteria, archaea, and eukaryotes. They couple ATP hydrolysis to active transport of a wide variety of substrates such as ions, sugars, lipids, sterols, peptides, proteins, and drugs. The structure of a prokaryotic ABC transporter usually consists of three components; typically two integral membrane proteins each having six transmembrane segments, two peripheral proteins that bind and hydrolyze ATP, and a periplasmic (or lipoprotein) substrate-binding protein. Many of the genes for the three components form operons as in fact observed in many bacterial and archaeal genomes. On the other hand, in a typical eukaryotic ABC transporter, the membrane spanning protein and the ATP-binding protein are fused, forming a multi-domain protein with the membrane-spanning domain (MSD) and the nucleotide-binding domain (NBD).

## Interactions and regulation (reference wiring, genes placed by orthology)
  Key: -> activation, -| inhibition, => induced expression, =| repressed expression, --- binding, -+- dissociation, ..> indirect effect, -/- lost interaction, ... state change.
  Orthophosphate is linked to the complex of Dbac_2660 [pstB] + Dbac_2681 [pstA] + Dbac_2680 [pstC] + Dbac_2679 [pstS]/Dbac_0417 [pstS] (relation type not given)
  Molybdate/Tungstate is linked to Dbac_2354 [wtpA] (relation type not given)
  Tungstate is linked to the complex of Dbac_3404 [tupC] + Dbac_3403 [tupB] + Dbac_3402 [tupA] (relation type not given)
  L-Glutamine is linked to the complex of Dbac_2369 [glnQ] + Dbac_2368 [glnP] + Dbac_2367 [glnH] (relation type not given)
  Orthophosphoric monoester is linked to the complex of Dbac_0857 [phnC]/Dbac_0829 [phnC] + Dbac_0858 [phnE]/Dbac_0859 [phnE]/Dbac_0827 [phnE] + Dbac_0856 [phnD]/Dbac_0828 [phnD] (relation type not given)
  4-Amino-5-hydroxymethyl-2-methylpyrimidine/N-Formyl-4-amino-5-aminomethyl-2-methylpyrimidine is linked to the complex of Dbac_0927 [thiZ] + Dbac_0926 [thiX] + Dbac_0925 [thiY] (relation type not given)
  Spermidine/Putrescine is linked to the complex of Dbac_1849 [potA]/Dbac_2002 [potA]/Dbac_1768 [potA] + Dbac_1848 [potB]/Dbac_2003 [potB]/Dbac_1767 [potB] + Dbac_1847 [potC]/Dbac_2004 [potC]/Dbac_1766 [potC] + Dbac_1846 [potD]/Dbac_2005 [potD]/Dbac_1769 [potD] (relation type not given)
  Fe3+ is linked to the complex of Dbac_0740 [afuC]/Dbac_1841 [afuC] + Dbac_0741 [afuB]/Dbac_1840 [afuB] + Dbac_0742 [afuA]/Dbac_1842 [afuA] (relation type not given)
  Molybdate is linked to the complex of Dbac_2850 [modF] + Dbac_1579 [modC] + Dbac_1578 [modB] + Dbac_1581 [modA] (relation type not given)
  Lipoprotein is linked to the complex of Dbac_3382 [lolD] + Dbac_3383 [lolC_E_F] (relation type not given)
  Lipopolysaccharide is linked to the complex of Dbac_0151 [lptB] + Dbac_1803 [lptG] + Dbac_1804 [lptF] (relation type not given)
  Heme is linked to the complex of Dbac_2507 [ccmA] + Dbac_2506 [ccmB] + Dbac_2505 [ccmC] (relation type not given)
  Betaine/Choline/L-Proline is linked to the complex of Dbac_3321 [proV] + Dbac_3320 [proW] + Dbac_3319 [proX]/Dbac_2824 [proX] (relation type not given)
  L-Valine/L-Leucine/L-Isoleucine is linked to the complex of Dbac_0518 [livF] group (Dbac_0518 [livF], Dbac_0615 [livF], Dbac_0999 [livF], Dbac_1215 [livF], Dbac_2286 [livF], Dbac_2498 [livF], Dbac_3204 [livF]) + Dbac_1214 [livG] group (Dbac_1214 [livG], Dbac_3205 [livG], Dbac_2281 [livG], Dbac_0614 [livG], Dbac_2499 [livG], Dbac_0519 [livG], Dbac_0998 [livG], Dbac_1406 [livG]) + Dbac_0520 [livM] group (Dbac_0520 [livM], Dbac_0613 [livM], Dbac_1407 [livM], Dbac_0997 [livM], Dbac_1213 [livM], Dbac_2284 [livM], Dbac_2500 [livM], Dbac_3206 [livM]) + Dbac_1212 [livH] group (Dbac_1212 [livH], Dbac_3207 [livH], Dbac_2283 [livH], Dbac_0612 [livH], Dbac_2501 [livH], Dbac_0521 [livH], Dbac_0996 [livH], Dbac_1408 [livH]) + Dbac_1211 [livK] group (Dbac_1211 [livK], Dbac_3208 [livK], Dbac_2285 [livK], Dbac_0611 [livK], Dbac_0744 [livK], Dbac_2502 [livK], Dbac_0522 [livK], Dbac_0995 [livK], Dbac_1404 [livK], Dbac_0974 [livK]) (relation type not given)
  Phospholipid is linked to the complex of Dbac_0467 [mlaF]/Dbac_1008 [mlaF] + Dbac_0468 [mlaE]/Dbac_1009 [mlaE] + Dbac_1006 [mlaC] + Dbac_0466 [mlaD]/Dbac_1007 [mlaD] (relation type not given)
  Adenosine/Inosine/Uridine is linked to the complex of Dbac_3237 [bmpA]/Dbac_2932 [bmpA]/Dbac_2105 [bmpA] + Dbac_3235 [nupC]/Dbac_2935 [nupC]/Dbac_2108 [nupC] + Dbac_2933 [nupA]/Dbac_3233 [nupA]/Dbac_2106 [nupA] + Dbac_2934 [nupB]/Dbac_3236 [nupB]/Dbac_2107 [nupB] (relation type not given)
  Zinc cation is linked to the complex of Dbac_0623 [znuC] + Dbac_0624 [znuA] (relation type not given)
  Cobalt ion is linked to the complex of Dbac_3136 [cbiQ] + Dbac_3138 [cbiM] + Dbac_3135 [cbiO] (relation type not given)
  Nickel is linked to the complex of Dbac_3136 [cbiQ] + Dbac_3138 [cbiM] + Dbac_3135 [cbiO] + Dbac_3139 [cbiK] (relation type not given)
  Glycerol is linked to the complex of Dbac_1440 [glpS] + Dbac_1443 [glpQ] + Dbac_1442 [glpP] + Dbac_1445 [glpV] + Dbac_1441 [glpT] (relation type not given)

## Genes
  Dbac_3402: conserved hypothetical protein [K05772]
  Dbac_3403: binding-protein-dependent transport systems inner membrane component [K05773]
  Dbac_3404: ABC transporter related [K06857; EC 7.3.2.6]
  Dbac_2354: extracellular solute-binding protein family 1 [K15495]
  Dbac_0925: NMT1/THI5 like domain protein [K15598]
  Dbac_0926: binding-protein-dependent transport systems inner membrane component [K15599]
  Dbac_0927: ABC transporter related [K15600]
  Dbac_1581: molybdenum ABC transporter, periplasmic molybdate-binding protein [K02020]
  Dbac_1578: molybdate ABC transporter, inner membrane subunit [K02018]
  Dbac_1579: ABC transporter related [K02017; EC 7.3.2.5]
  Dbac_2850: ABC transporter related [K05776]
  Dbac_0742: extracellular solute-binding protein family 1 [K02012]
  Dbac_1842: extracellular solute-binding protein family 1 [K02012]
  Dbac_0741: binding-protein-dependent transport systems inner membrane component [K02011]
  Dbac_1840: binding-protein-dependent transport systems inner membrane component [K02011]
  Dbac_0740: ABC transporter related [K02010; EC 7.2.2.7]
  Dbac_1841: ABC transporter related [K02010; EC 7.2.2.7]
  Dbac_1846: extracellular solute-binding protein family 1 [K11069]
  Dbac_2005: extracellular solute-binding protein family 1 [K11069]
  Dbac_1769: extracellular solute-binding protein family 1 [K11069]
  Dbac_1847: Ornithine carbamoyltransferase [K11070]
  Dbac_2004: Ornithine carbamoyltransferase [K11070]
  Dbac_1766: binding-protein-dependent transport systems inner membrane component [K11070]
  Dbac_1848: binding-protein-dependent transport systems inner membrane component [K11071]
  Dbac_2003: binding-protein-dependent transport systems inner membrane component [K11071]
  Dbac_1767: binding-protein-dependent transport systems inner membrane component [K11071]
  Dbac_1849: spermidine/putrescine ABC transporter ATPase subunit [K11072; EC 7.6.2.11]
  Dbac_2002: spermidine/putrescine ABC transporter ATPase subunit [K11072; EC 7.6.2.11]
  Dbac_1768: ABC transporter related [K11072; EC 7.6.2.11]
  Dbac_3319: Substrate-binding region of ABC-type glycine betaine transport system [K02002]
  Dbac_2824: Substrate-binding region of ABC-type glycine betaine transport system [K02002]
  Dbac_3320: binding-protein-dependent transport systems inner membrane component [K02001]
  Dbac_3321: glycine betaine/L-proline ABC transporter, ATPase subunit [K02000; EC 7.6.2.9]
  Dbac_1006: toluene tolerance family protein [K07323]
  Dbac_0466: Mammalian cell entry related domain protein [K02067]
  Dbac_1007: Mammalian cell entry related domain protein [K02067]
  Dbac_0468: protein of unknown function DUF140 [K02066]
  Dbac_1009: protein of unknown function DUF140 [K02066]
  Dbac_0467: ABC transporter related [K02065]
  Dbac_1008: ABC transporter related [K02065]
  Dbac_3237: basic membrane lipoprotein [K07335]
  Dbac_2932: basic membrane lipoprotein [K07335]
  Dbac_2105: basic membrane lipoprotein [K07335]
  Dbac_2934: inner-membrane translocator [K23535]
  Dbac_3236: inner-membrane translocator [K23535]
  Dbac_2107: inner-membrane translocator [K23535]
  Dbac_3235: inner-membrane translocator [K23536]
  Dbac_2935: inner-membrane translocator [K23536]
  Dbac_2108: inner-membrane translocator [K23536]
  Dbac_2933: ABC transporter related [K23537]
  Dbac_3233: ABC transporter related [K23537]
  Dbac_2106: ABC transporter related [K23537]
  Dbac_1445: extracellular solute-binding protein family 1 [K17321]
  Dbac_1442: binding-protein-dependent transport systems inner membrane component [K17322]
  Dbac_1443: binding-protein-dependent transport systems inner membrane component [K17323]
  Dbac_1440: ABC transporter related [K17324]
  Dbac_1441: ABC transporter related [K17325]
  Dbac_2679: periplasmic phosphate binding protein [K02040]
  Dbac_0417: OmpA/MotB domain protein [K02040]
  Dbac_2680: phosphate ABC transporter, inner membrane subunit PstC [K02037]
  Dbac_2681: phosphate ABC transporter, inner membrane subunit PstA [K02038]
  Dbac_2660: phosphate ABC transporter, ATPase subunit [K02036; EC 7.3.2.1]
  Dbac_0856: phosphonate ABC transporter, periplasmic phosphonate-binding protein [K02044]
  Dbac_0828: phosphonate ABC transporter, periplasmic phosphonate binding protein [K02044]
  Dbac_0858: phosphonate ABC transporter, inner membrane subunit [K02042]
  Dbac_0859: phosphonate ABC transporter, inner membrane subunit [K02042]
  Dbac_0827: phosphonate ABC transporter, inner membrane subunit [K02042]
  Dbac_0857: phosphonate ABC transporter, ATPase subunit [K02041; EC 7.3.2.2]
  Dbac_0829: phosphonate ABC transporter, ATPase subunit [K02041; EC 7.3.2.2]
  Dbac_2367: extracellular solute-binding protein family 3 [K10036]
  Dbac_2368: polar amino acid ABC transporter, inner membrane subunit [K10037]
  Dbac_2369: ABC transporter related [K10038; EC 7.4.2.1]
  Dbac_1211: Extracellular ligand-binding receptor [K01999]
  Dbac_3208: Extracellular ligand-binding receptor [K01999]
  Dbac_2285: Extracellular ligand-binding receptor [K01999]
  Dbac_0611: Extracellular ligand-binding receptor [K01999]
  Dbac_0744: Extracellular ligand-binding receptor [K01999]
  Dbac_2502: Extracellular ligand-binding receptor [K01999]
  Dbac_0522: Extracellular ligand-binding receptor [K01999]
  Dbac_0995: Extracellular ligand-binding receptor [K01999]
  Dbac_1404: Extracellular ligand-binding receptor [K01999]
  Dbac_0974: Extracellular ligand-binding receptor [K01999]
  Dbac_1212: inner-membrane translocator [K01997]
  Dbac_3207: inner-membrane translocator [K01997]
  Dbac_2283: inner-membrane translocator [K01997]
  Dbac_0612: inner-membrane translocator [K01997]
  Dbac_2501: inner-membrane translocator [K01997]
  Dbac_0521: inner-membrane translocator [K01997]
  Dbac_0996: inner-membrane translocator [K01997]
  Dbac_1408: inner-membrane translocator [K01997]
  Dbac_0520: inner-membrane translocator [K01998]
  Dbac_0613: inner-membrane translocator [K01998]
  Dbac_1407: inner-membrane translocator [K01998]
  Dbac_0997: inner-membrane translocator [K01998]
  Dbac_1213: inner-membrane translocator [K01998]
  Dbac_2284: inner-membrane translocator [K01998]
  Dbac_2500: inner-membrane translocator [K01998]
  Dbac_3206: inner-membrane translocator [K01998]
  Dbac_1214: ABC transporter related [K01995]
  Dbac_3205: ABC transporter related [K01995]
  Dbac_2281: ABC transporter related [K01995]
  Dbac_0614: ABC transporter related [K01995]
  Dbac_2499: ABC transporter related [K01995]
  Dbac_0519: ABC transporter related [K01995]
  Dbac_0998: ABC transporter related [K01995]
  Dbac_1406: ABC transporter related [K01995]
  Dbac_0518: ABC transporter related [K01996]
  Dbac_0615: ABC transporter related [K01996]
  Dbac_0999: ABC transporter related [K01996]
  Dbac_1215: ABC transporter related [K01996]
  Dbac_2286: ABC transporter related [K01996]
  Dbac_2498: ABC transporter related [K01996]
  Dbac_3204: ABC transporter related [K01996]
  Dbac_1348: extracellular solute-binding protein family 5 [K13893]
  Dbac_1349: binding-protein-dependent transport systems inner membrane component [K13894]
  Dbac_1350: binding-protein-dependent transport systems inner membrane component [K13895]
  Dbac_1351: ABC transporter related [K13896]
  Dbac_0624: periplasmic solute binding protein [K09815]
  Dbac_0623: ABC transporter related [K09817; EC 7.2.2.20]
  Dbac_3138: cobalamin (vitamin B12) biosynthesis CbiM protein [K02007]
  Dbac_3136: cobalt ABC transporter, inner membrane subunit CbiQ [K02008]
  Dbac_3135: ABC transporter related [K02006]
  Dbac_3139: conserved hypothetical protein [K10094]
  Dbac_3137: conserved hypothetical protein [K16915]
  Dbac_3383: lipoprotein releasing system, transmembrane protein, LolC/E family [K09808]
  Dbac_3382: ABC transporter related [K09810; EC 7.6.2.-]
  Dbac_2505: cytochrome c assembly protein [K02195]
  Dbac_2506: cytochrome c-type biogenesis protein CcmB [K02194]
  Dbac_2507: heme exporter protein CcmA [K02193; EC 7.6.2.5]
  Dbac_1804: permease YjgP/YjgQ family protein [K07091]
  Dbac_1803: permease YjgP/YjgQ family protein [K11720]
  Dbac_0151: ABC transporter related [K06861; EC 7.5.2.5]
  Dbac_3113: protein of unknown function DUF214 [K09811]
  Dbac_3114: cell division ATP-binding protein FtsE [K09812]
  Dbac_3296: ABC transporter related [K11085; EC 7.5.2.6]
  Dbac_1881: type I secretion system ATPase [K12541]
  Dbac_0005: type I secretion system ATPase [K12541]

## Compounds on the reference map, across all species
Orthophosphate; L-Glutamate; D-Glucose; Heme; Manganese; Glycine; Zinc cation; L-Alanine; L-Lysine; L-Aspartate; Glutathione; Sulfate; L-Arginine; L-Glutamine; L-Serine; Copper; L-Ornithine; L-Phenylalanine; Urea; Nitrite; Sucrose; sn-Glycerol 3-phosphate; D-Fructose; Oligopeptide; Dipeptide; Choline; Glycerol; Biotin; D-Ribose; L-Leucine; Putrescine; L-Histidine; myo-Inositol; N-Acetyl-D-glucosamine; L-Proline; L-Amino acid; D-Mannose; Cobalt ion; D-Xylose; L-Valine; Cellobiose; L-Threonine; Maltose; Adenosine; Lactose; Nitrate; Taurine; Riboflavin; L-Arabinose; HCO3-; Nickel; Inosine; Uridine; Spermidine; Thiosulfate; Deoxyguanosine; D-Galacturonate; Lipopolysaccharide; Thiamine; Xylitol; Guanosine; Mannitol; L-Isoleucine; 5-Aminolevulinate; Pectate; Cytidine; Carnitine; L-Cystine; Raffinose; Erythritol; Deoxyuridine; Deoxyadenosine; Betaine; D-Sorbitol; D-Methionine; Phospholipid; Deoxycytidine; Choline sulfate; Cyclomaltodextrin; alpha,alpha-Trehalose; Orthophosphoric monoester; Hydroxyproline; Inositol 1-phosphate; 4-Trimethylammoniobutanoate; 4-Amino-5-hydroxymethyl-2-methylpyrimidine; Sodium cation; Cyanate; D-Allose; Phthalate; Xylobiose; Bacitracin; Chitobiose; Nopaline; D-Rhamnose; Xanthosine; Lipoprotein; Maltotriose; Maltodextrin; Oleandomycin; Isomaltotriose; Digalacturonate; 2-Aminoethylphosphonate; Galactose oligosaccharide; Methyl beta-D-galactoside; (E)-4-(Trimethylammonio)but-2-enoate; Octopine; Ciprofloxacin; Melibiose; Deoxyinosine; Vitamin B12; Fe(III)hydroxamate; Fe(III)dicitrate; Fe-enterobactin; Molybdate; Norfloxacin; Capsular polysaccharide; Lipo-oligosaccharide; Teichoic acid; Hemine; Sparfloxacin; Moxifloxacin; Polymyxin B; Colistin sulfate; Fe2+; Fe3+; Alkanesulfonate; Coelichelin; AI-2; Mannopine; Nickel(2+); N-Formyl-4-amino-5-aminomethyl-2-methylpyrimidine; alpha-1,5-L-Arabinobiose; alpha-1,5-L-Arabinotriose; alpha-1,5-L-Arabinotetraose; Aldotetraouronic acid; Tungstate; D-Galactofuranose; S-Methyl-L-cysteine; Maltotetraose
